Regulon: gene02109-v1.0-hybrid targets (part 2 of 2)
Species: Fragaria vesca
Database: PlantRegMap
Method: promoter motif matches that lie in conserved elements or pass the FunTFBS conservation filter

Targets with a motif in a conserved element, continued:
gene12274-v1.0-hybrid, gene12404-v1.0-hybrid, gene12417-v1.0-hybrid, gene12492-v1.0-hybrid, gene12518-v1.0-hybrid, gene12530-v1.0-hybrid, gene12552-v1.0-hybrid, gene12575-v1.0-hybrid, gene12576-v1.0-hybrid, gene12578-v1.0-hybrid, gene12617-v1.0-hybrid, gene12619-v1.0-hybrid, gene12649-v1.0-hybrid, gene12662-v1.0-hybrid, gene12673-v1.0-hybrid, gene12687-v1.0-hybrid, gene12692-v1.0-hybrid, gene12699-v1.0-hybrid, gene12721-v1.0-hybrid, gene12731-v1.0-hybrid, gene12741-v1.0-hybrid, gene12748-v1.0-hybrid, gene12764-v1.0-hybrid, gene12767-v1.0-hybrid, gene12818-v1.0-hybrid,
gene12856-v1.0-hybrid, gene12858-v1.0-hybrid, gene12861-v1.0-hybrid, gene12864-v1.0-hybrid, gene12897-v1.0-hybrid, gene12912-v1.0-hybrid, gene12916-v1.0-hybrid, gene12967-v1.0-hybrid, gene12973-v1.0-hybrid, gene12987-v1.0-hybrid, gene13100-v1.0-hybrid, gene13174-v1.0-hybrid, gene13184-v1.0-hybrid, gene13185-v1.0-hybrid, gene13195-v1.0-hybrid, gene13197-v1.0-hybrid, gene13200-v1.0-hybrid, gene13219-v1.0-hybrid, gene13246-v1.0-hybrid, gene13254-v1.0-hybrid, gene13273-v1.0-hybrid, gene13275-v1.0-hybrid, gene13276-v1.0-hybrid, gene13299-v1.0-hybrid, gene13300-v1.0-hybrid,
gene13328-v1.0-hybrid, gene13335-v1.0-hybrid, gene13353-v1.0-hybrid, gene13355-v1.0-hybrid, gene13356-v1.0-hybrid, gene13363-v1.0-hybrid, gene13391-v1.0-hybrid, gene13415-v1.0-hybrid, gene13416-v1.0-hybrid, gene13446-v1.0-hybrid, gene13474-v1.0-hybrid, gene13486-v1.0-hybrid, gene13489-v1.0-hybrid, gene13491-v1.0-hybrid, gene13522-v1.0-hybrid, gene13545-v1.0-hybrid, gene13555-v1.0-hybrid, gene13556-v1.0-hybrid, gene13611-v1.0-hybrid, gene13643-v1.0-hybrid, gene13645-v1.0-hybrid, gene13675-v1.0-hybrid, gene13677-v1.0-hybrid, gene13722-v1.0-hybrid, gene13743-v1.0-hybrid,
gene13762-v1.0-hybrid, gene13815-v1.0-hybrid, gene13830-v1.0-hybrid, gene13839-v1.0-hybrid, gene13919-v1.0-hybrid, gene13946-v1.0-hybrid, gene13953-v1.0-hybrid, gene14021-v1.0-hybrid, gene14022-v1.0-hybrid, gene14025-v1.0-hybrid, gene14090-v1.0-hybrid, gene14102-v1.0-hybrid, gene14113-v1.0-hybrid, gene14128-v1.0-hybrid, gene14134-v1.0-hybrid, gene14177-v1.0-hybrid, gene14187-v1.0-hybrid, gene14189-v1.0-hybrid, gene14195-v1.0-hybrid, gene14239-v1.0-hybrid, gene14240-v1.0-hybrid, gene14268-v1.0-hybrid, gene14361-v1.0-hybrid, gene14369-v1.0-hybrid, gene14373-v1.0-hybrid,
gene14383-v1.0-hybrid, gene14403-v1.0-hybrid, gene14424-v1.0-hybrid, gene14472-v1.0-hybrid, gene14477-v1.0-hybrid, gene14486-v1.0-hybrid, gene14512-v1.0-hybrid, gene14542-v1.0-hybrid, gene14546-v1.0-hybrid, gene14564-v1.0-hybrid, gene14569-v1.0-hybrid, gene14577-v1.0-hybrid, gene14578-v1.0-hybrid, gene14593-v1.0-hybrid, gene14594-v1.0-hybrid, gene14606-v1.0-hybrid, gene14609-v1.0-hybrid, gene14621-v1.0-hybrid, gene14643-v1.0-hybrid, gene14644-v1.0-hybrid, gene14651-v1.0-hybrid, gene14652-v1.0-hybrid, gene14663-v1.0-hybrid, gene14680-v1.0-hybrid, gene14683-v1.0-hybrid,
gene14684-v1.0-hybrid, gene14706-v1.0-hybrid, gene14762-v1.0-hybrid, gene14763-v1.0-hybrid, gene14765-v1.0-hybrid, gene14773-v1.0-hybrid, gene14783-v1.0-hybrid, gene14806-v1.0-hybrid, gene14810-v1.0-hybrid, gene14812-v1.0-hybrid, gene14825-v1.0-hybrid, gene14867-v1.0-hybrid, gene14873-v1.0-hybrid, gene14884-v1.0-hybrid, gene14891-v1.0-hybrid, gene14892-v1.0-hybrid, gene14894-v1.0-hybrid, gene14901-v1.0-hybrid, gene14936-v1.0-hybrid, gene14941-v1.0-hybrid, gene14942-v1.0-hybrid, gene14964-v1.0-hybrid, gene14966-v1.0-hybrid, gene14973-v1.0-hybrid, gene14974-v1.0-hybrid,
gene14994-v1.0-hybrid, gene14998-v1.0-hybrid, gene15016-v1.0-hybrid, gene15021-v1.0-hybrid, gene15035-v1.0-hybrid, gene15067-v1.0-hybrid, gene15105-v1.0-hybrid, gene15131-v1.0-hybrid, gene15142-v1.0-hybrid, gene15147-v1.0-hybrid, gene15149-v1.0-hybrid, gene15152-v1.0-hybrid, gene15173-v1.0-hybrid, gene15179-v1.0-hybrid, gene15180-v1.0-hybrid, gene15183-v1.0-hybrid, gene15187-v1.0-hybrid, gene15265-v1.0-hybrid, gene15270-v1.0-hybrid, gene15306-v1.0-hybrid, gene15307-v1.0-hybrid, gene15309-v1.0-hybrid, gene15310-v1.0-hybrid, gene15315-v1.0-hybrid, gene15316-v1.0-hybrid,
gene15326-v1.0-hybrid, gene15338-v1.0-hybrid, gene15379-v1.0-hybrid, gene15381-v1.0-hybrid, gene15409-v1.0-hybrid, gene15410-v1.0-hybrid, gene15447-v1.0-hybrid, gene15492-v1.0-hybrid, gene15493-v1.0-hybrid, gene15497-v1.0-hybrid, gene15510-v1.0-hybrid, gene15521-v1.0-hybrid, gene15581-v1.0-hybrid, gene15620-v1.0-hybrid, gene15627-v1.0-hybrid, gene15647-v1.0-hybrid, gene15686-v1.0-hybrid, gene15687-v1.0-hybrid, gene15689-v1.0-hybrid, gene15693-v1.0-hybrid, gene15727-v1.0-hybrid, gene15764-v1.0-hybrid, gene15765-v1.0-hybrid, gene15778-v1.0-hybrid, gene15779-v1.0-hybrid,
gene15784-v1.0-hybrid, gene15858-v1.0-hybrid, gene15866-v1.0-hybrid, gene15877-v1.0-hybrid, gene15883-v1.0-hybrid, gene15891-v1.0-hybrid, gene15895-v1.0-hybrid, gene15899-v1.0-hybrid, gene15928-v1.0-hybrid, gene15949-v1.0-hybrid, gene15961-v1.0-hybrid, gene15966-v1.0-hybrid, gene15985-v1.0-hybrid, gene15996-v1.0-hybrid, gene15997-v1.0-hybrid, gene15999-v1.0-hybrid, gene16012-v1.0-hybrid, gene16057-v1.0-hybrid, gene16058-v1.0-hybrid, gene16059-v1.0-hybrid, gene16060-v1.0-hybrid, gene16085-v1.0-hybrid, gene16108-v1.0-hybrid, gene16110-v1.0-hybrid, gene16160-v1.0-hybrid,
gene16164-v1.0-hybrid, gene16169-v1.0-hybrid, gene16170-v1.0-hybrid, gene16197-v1.0-hybrid, gene16219-v1.0-hybrid, gene16251-v1.0-hybrid, gene16259-v1.0-hybrid, gene16281-v1.0-hybrid, gene16286-v1.0-hybrid, gene16308-v1.0-hybrid, gene16309-v1.0-hybrid, gene16314-v1.0-hybrid, gene16334-v1.0-hybrid, gene16346-v1.0-hybrid, gene16361-v1.0-hybrid, gene16362-v1.0-hybrid, gene16366-v1.0-hybrid, gene16377-v1.0-hybrid, gene16425-v1.0-hybrid, gene16483-v1.0-hybrid, gene16485-v1.0-hybrid, gene16486-v1.0-hybrid, gene16487-v1.0-hybrid, gene16497-v1.0-hybrid, gene16584-v1.0-hybrid,
gene16615-v1.0-hybrid, gene16669-v1.0-hybrid, gene16670-v1.0-hybrid, gene16671-v1.0-hybrid, gene16695-v1.0-hybrid, gene16701-v1.0-hybrid, gene16702-v1.0-hybrid, gene16706-v1.0-hybrid, gene16715-v1.0-hybrid, gene16729-v1.0-hybrid, gene16732-v1.0-hybrid, gene16733-v1.0-hybrid, gene16741-v1.0-hybrid, gene16742-v1.0-hybrid, gene16757-v1.0-hybrid, gene16768-v1.0-hybrid, gene16780-v1.0-hybrid, gene16789-v1.0-hybrid, gene16798-v1.0-hybrid, gene16800-v1.0-hybrid, gene16807-v1.0-hybrid, gene16847-v1.0-hybrid, gene16859-v1.0-hybrid, gene16869-v1.0-hybrid, gene16902-v1.0-hybrid,
gene16913-v1.0-hybrid, gene16932-v1.0-hybrid, gene16942-v1.0-hybrid, gene16968-v1.0-hybrid, gene16974-v1.0-hybrid, gene16984-v1.0-hybrid, gene16993-v1.0-hybrid, gene17000-v1.0-hybrid, gene17010-v1.0-hybrid, gene17016-v1.0-hybrid, gene17084-v1.0-hybrid, gene17086-v1.0-hybrid, gene17111-v1.0-hybrid, gene17117-v1.0-hybrid, gene17134-v1.0-hybrid, gene17145-v1.0-hybrid, gene17175-v1.0-hybrid, gene17209-v1.0-hybrid, gene17242-v1.0-hybrid, gene17246-v1.0-hybrid, gene17267-v1.0-hybrid, gene17277-v1.0-hybrid, gene17278-v1.0-hybrid, gene17283-v1.0-hybrid, gene17304-v1.0-hybrid,
gene17307-v1.0-hybrid, gene17311-v1.0-hybrid, gene17314-v1.0-hybrid, gene17319-v1.0-hybrid, gene17322-v1.0-hybrid, gene17360-v1.0-hybrid, gene17376-v1.0-hybrid, gene17380-v1.0-hybrid, gene17402-v1.0-hybrid, gene17413-v1.0-hybrid, gene17443-v1.0-hybrid, gene17461-v1.0-hybrid, gene17486-v1.0-hybrid, gene17489-v1.0-hybrid, gene17506-v1.0-hybrid, gene17533-v1.0-hybrid, gene17601-v1.0-hybrid, gene17613-v1.0-hybrid, gene17673-v1.0-hybrid, gene17677-v1.0-hybrid, gene17686-v1.0-hybrid, gene17710-v1.0-hybrid, gene17755-v1.0-hybrid, gene17762-v1.0-hybrid, gene17835-v1.0-hybrid,
gene17836-v1.0-hybrid, gene17879-v1.0-hybrid, gene17930-v1.0-hybrid, gene17945-v1.0-hybrid, gene17952-v1.0-hybrid, gene17959-v1.0-hybrid, gene17971-v1.0-hybrid, gene17995-v1.0-hybrid, gene18012-v1.0-hybrid, gene18022-v1.0-hybrid, gene18027-v1.0-hybrid, gene18030-v1.0-hybrid, gene18031-v1.0-hybrid, gene18050-v1.0-hybrid, gene18080-v1.0-hybrid, gene18098-v1.0-hybrid, gene18102-v1.0-hybrid, gene18107-v1.0-hybrid, gene18170-v1.0-hybrid, gene18186-v1.0-hybrid, gene18188-v1.0-hybrid, gene18191-v1.0-hybrid, gene18207-v1.0-hybrid, gene18209-v1.0-hybrid, gene18214-v1.0-hybrid,
gene18251-v1.0-hybrid, gene18253-v1.0-hybrid, gene18274-v1.0-hybrid, gene18305-v1.0-hybrid, gene18321-v1.0-hybrid, gene18327-v1.0-hybrid, gene18346-v1.0-hybrid, gene18383-v1.0-hybrid, gene18387-v1.0-hybrid, gene18388-v1.0-hybrid, gene18438-v1.0-hybrid, gene18445-v1.0-hybrid, gene18462-v1.0-hybrid, gene18463-v1.0-hybrid, gene18473-v1.0-hybrid, gene18492-v1.0-hybrid, gene18507-v1.0-hybrid, gene18508-v1.0-hybrid, gene18538-v1.0-hybrid, gene18586-v1.0-hybrid, gene18601-v1.0-hybrid, gene18626-v1.0-hybrid, gene18652-v1.0-hybrid, gene18692-v1.0-hybrid, gene18696-v1.0-hybrid,
gene18709-v1.0-hybrid, gene18713-v1.0-hybrid, gene18714-v1.0-hybrid, gene18723-v1.0-hybrid, gene18728-v1.0-hybrid, gene18761-v1.0-hybrid, gene18778-v1.0-hybrid, gene18791-v1.0-hybrid, gene18808-v1.0-hybrid, gene18831-v1.0-hybrid, gene18848-v1.0-hybrid, gene18904-v1.0-hybrid, gene18999-v1.0-hybrid, gene19005-v1.0-hybrid, gene19018-v1.0-hybrid, gene19044-v1.0-hybrid, gene19078-v1.0-hybrid, gene19115-v1.0-hybrid, gene19122-v1.0-hybrid, gene19161-v1.0-hybrid, gene19164-v1.0-hybrid, gene19204-v1.0-hybrid, gene19225-v1.0-hybrid, gene19230-v1.0-hybrid, gene19272-v1.0-hybrid,
gene19284-v1.0-hybrid, gene19356-v1.0-hybrid, gene19362-v1.0-hybrid, gene19363-v1.0-hybrid, gene19376-v1.0-hybrid, gene19546-v1.0-hybrid, gene19555-v1.0-hybrid, gene19556-v1.0-hybrid, gene19561-v1.0-hybrid, gene19563-v1.0-hybrid, gene19588-v1.0-hybrid, gene19596-v1.0-hybrid, gene19598-v1.0-hybrid, gene19623-v1.0-hybrid, gene19634-v1.0-hybrid, gene19636-v1.0-hybrid, gene19681-v1.0-hybrid, gene19710-v1.0-hybrid, gene19712-v1.0-hybrid, gene19721-v1.0-hybrid, gene19725-v1.0-hybrid, gene19753-v1.0-hybrid, gene19763-v1.0-hybrid, gene19775-v1.0-hybrid, gene19785-v1.0-hybrid,
gene19817-v1.0-hybrid, gene19821-v1.0-hybrid, gene19825-v1.0-hybrid, gene19829-v1.0-hybrid, gene19839-v1.0-hybrid, gene19843-v1.0-hybrid, gene19859-v1.0-hybrid, gene19862-v1.0-hybrid, gene19863-v1.0-hybrid, gene19865-v1.0-hybrid, gene19877-v1.0-hybrid, gene19886-v1.0-hybrid, gene19921-v1.0-hybrid, gene19922-v1.0-hybrid, gene19952-v1.0-hybrid, gene19953-v1.0-hybrid, gene19969-v1.0-hybrid, gene20019-v1.0-hybrid, gene20035-v1.0-hybrid, gene20036-v1.0-hybrid, gene20037-v1.0-hybrid, gene20060-v1.0-hybrid, gene20061-v1.0-hybrid, gene20062-v1.0-hybrid, gene20083-v1.0-hybrid,
gene20084-v1.0-hybrid, gene20124-v1.0-hybrid, gene20141-v1.0-hybrid, gene20142-v1.0-hybrid, gene20143-v1.0-hybrid, gene20144-v1.0-hybrid, gene20145-v1.0-hybrid, gene20147-v1.0-hybrid, gene20148-v1.0-hybrid, gene20149-v1.0-hybrid, gene20154-v1.0-hybrid, gene20230-v1.0-hybrid, gene20251-v1.0-hybrid, gene20259-v1.0-hybrid, gene20264-v1.0-hybrid, gene20269-v1.0-hybrid, gene20300-v1.0-hybrid, gene20433-v1.0-hybrid, gene20437-v1.0-hybrid, gene20461-v1.0-hybrid, gene20462-v1.0-hybrid, gene20480-v1.0-hybrid, gene20490-v1.0-hybrid, gene20545-v1.0-hybrid, gene20559-v1.0-hybrid,
gene20572-v1.0-hybrid, gene20573-v1.0-hybrid, gene20590-v1.0-hybrid, gene20600-v1.0-hybrid, gene20607-v1.0-hybrid, gene20651-v1.0-hybrid, gene20663-v1.0-hybrid, gene20693-v1.0-hybrid, gene20703-v1.0-hybrid, gene20742-v1.0-hybrid, gene20743-v1.0-hybrid, gene20786-v1.0-hybrid, gene20793-v1.0-hybrid, gene20796-v1.0-hybrid, gene20804-v1.0-hybrid, gene20809-v1.0-hybrid, gene20850-v1.0-hybrid, gene20855-v1.0-hybrid, gene20856-v1.0-hybrid, gene20864-v1.0-hybrid, gene20869-v1.0-hybrid, gene20901-v1.0-hybrid, gene20919-v1.0-hybrid, gene20953-v1.0-hybrid, gene20956-v1.0-hybrid,
gene20957-v1.0-hybrid, gene20958-v1.0-hybrid, gene20986-v1.0-hybrid, gene20992-v1.0-hybrid, gene21010-v1.0-hybrid, gene21019-v1.0-hybrid, gene21025-v1.0-hybrid, gene21026-v1.0-hybrid, gene21038-v1.0-hybrid, gene21043-v1.0-hybrid, gene21047-v1.0-hybrid, gene21060-v1.0-hybrid, gene21072-v1.0-hybrid, gene21119-v1.0-hybrid, gene21131-v1.0-hybrid, gene21149-v1.0-hybrid, gene21155-v1.0-hybrid, gene21169-v1.0-hybrid, gene21194-v1.0-hybrid, gene21195-v1.0-hybrid, gene21203-v1.0-hybrid, gene21229-v1.0-hybrid, gene21268-v1.0-hybrid, gene21269-v1.0-hybrid, gene21299-v1.0-hybrid,
gene21300-v1.0-hybrid, gene21301-v1.0-hybrid, gene21311-v1.0-hybrid, gene21319-v1.0-hybrid, gene21327-v1.0-hybrid, gene21365-v1.0-hybrid, gene21368-v1.0-hybrid, gene21403-v1.0-hybrid, gene21450-v1.0-hybrid, gene21468-v1.0-hybrid, gene21517-v1.0-hybrid, gene21518-v1.0-hybrid, gene21540-v1.0-hybrid, gene21573-v1.0-hybrid, gene21587-v1.0-hybrid, gene21588-v1.0-hybrid, gene21596-v1.0-hybrid, gene21597-v1.0-hybrid, gene21611-v1.0-hybrid, gene21621-v1.0-hybrid, gene21623-v1.0-hybrid, gene21627-v1.0-hybrid, gene21640-v1.0-hybrid, gene21644-v1.0-hybrid, gene21645-v1.0-hybrid,
gene21654-v1.0-hybrid, gene21734-v1.0-hybrid, gene21741-v1.0-hybrid, gene21750-v1.0-hybrid, gene21761-v1.0-hybrid, gene21769-v1.0-hybrid, gene21837-v1.0-hybrid, gene21839-v1.0-hybrid, gene21850-v1.0-hybrid, gene21865-v1.0-hybrid, gene21873-v1.0-hybrid, gene21905-v1.0-hybrid, gene21906-v1.0-hybrid, gene21931-v1.0-hybrid, gene21990-v1.0-hybrid, gene22032-v1.0-hybrid, gene22056-v1.0-hybrid, gene22064-v1.0-hybrid, gene22082-v1.0-hybrid, gene22105-v1.0-hybrid, gene22119-v1.0-hybrid, gene22137-v1.0-hybrid, gene22180-v1.0-hybrid, gene22181-v1.0-hybrid, gene22205-v1.0-hybrid,
gene22216-v1.0-hybrid, gene22272-v1.0-hybrid, gene22273-v1.0-hybrid, gene22296-v1.0-hybrid, gene22303-v1.0-hybrid, gene22304-v1.0-hybrid, gene22305-v1.0-hybrid, gene22314-v1.0-hybrid, gene22315-v1.0-hybrid, gene22319-v1.0-hybrid, gene22345-v1.0-hybrid, gene22427-v1.0-hybrid, gene22436-v1.0-hybrid, gene22457-v1.0-hybrid, gene22468-v1.0-hybrid, gene22489-v1.0-hybrid, gene22522-v1.0-hybrid, gene22529-v1.0-hybrid, gene22545-v1.0-hybrid, gene22552-v1.0-hybrid, gene22569-v1.0-hybrid, gene22585-v1.0-hybrid, gene22660-v1.0-hybrid, gene22692-v1.0-hybrid, gene22725-v1.0-hybrid,
gene22749-v1.0-hybrid, gene22801-v1.0-hybrid, gene22810-v1.0-hybrid, gene22829-v1.0-hybrid, gene22830-v1.0-hybrid, gene22932-v1.0-hybrid, gene22962-v1.0-hybrid, gene22966-v1.0-hybrid, gene22968-v1.0-hybrid, gene22971-v1.0-hybrid, gene23027-v1.0-hybrid, gene23030-v1.0-hybrid, gene23036-v1.0-hybrid, gene23064-v1.0-hybrid, gene23123-v1.0-hybrid, gene23180-v1.0-hybrid, gene23220-v1.0-hybrid, gene23316-v1.0-hybrid, gene23324-v1.0-hybrid, gene23331-v1.0-hybrid, gene23337-v1.0-hybrid, gene23352-v1.0-hybrid, gene23406-v1.0-hybrid, gene23410-v1.0-hybrid, gene23411-v1.0-hybrid,
gene23425-v1.0-hybrid, gene23428-v1.0-hybrid, gene23429-v1.0-hybrid, gene23430-v1.0-hybrid, gene23474-v1.0-hybrid, gene23475-v1.0-hybrid, gene23485-v1.0-hybrid, gene23506-v1.0-hybrid, gene23509-v1.0-hybrid, gene23550-v1.0-hybrid, gene23562-v1.0-hybrid, gene23569-v1.0-hybrid, gene23572-v1.0-hybrid, gene23582-v1.0-hybrid, gene23602-v1.0-hybrid, gene23626-v1.0-hybrid, gene23643-v1.0-hybrid, gene23655-v1.0-hybrid, gene23664-v1.0-hybrid, gene23720-v1.0-hybrid, gene23727-v1.0-hybrid, gene23728-v1.0-hybrid, gene23748-v1.0-hybrid, gene23765-v1.0-hybrid, gene23775-v1.0-hybrid,
gene23777-v1.0-hybrid, gene23779-v1.0-hybrid, gene23810-v1.0-hybrid, gene23830-v1.0-hybrid, gene23866-v1.0-hybrid, gene23868-v1.0-hybrid, gene23873-v1.0-hybrid, gene23876-v1.0-hybrid, gene23898-v1.0-hybrid, gene23919-v1.0-hybrid, gene23920-v1.0-hybrid, gene23923-v1.0-hybrid, gene23942-v1.0-hybrid, gene23943-v1.0-hybrid, gene23962-v1.0-hybrid, gene24034-v1.0-hybrid, gene24045-v1.0-hybrid, gene24050-v1.0-hybrid, gene24054-v1.0-hybrid, gene24073-v1.0-hybrid, gene24113-v1.0-hybrid, gene24160-v1.0-hybrid, gene24163-v1.0-hybrid, gene24184-v1.0-hybrid, gene24200-v1.0-hybrid,
gene24214-v1.0-hybrid, gene24219-v1.0-hybrid, gene24298-v1.0-hybrid, gene24306-v1.0-hybrid, gene24339-v1.0-hybrid, gene24365-v1.0-hybrid, gene24448-v1.0-hybrid, gene24493-v1.0-hybrid, gene24525-v1.0-hybrid, gene24553-v1.0-hybrid, gene24554-v1.0-hybrid, gene24555-v1.0-hybrid, gene24562-v1.0-hybrid, gene24575-v1.0-hybrid, gene24626-v1.0-hybrid, gene24635-v1.0-hybrid, gene24669-v1.0-hybrid, gene24675-v1.0-hybrid, gene24689-v1.0-hybrid, gene24706-v1.0-hybrid, gene24716-v1.0-hybrid, gene24719-v1.0-hybrid, gene24723-v1.0-hybrid, gene24743-v1.0-hybrid, gene24764-v1.0-hybrid,
gene24769-v1.0-hybrid, gene24813-v1.0-hybrid, gene24833-v1.0-hybrid, gene24834-v1.0-hybrid, gene24851-v1.0-hybrid, gene24858-v1.0-hybrid, gene24861-v1.0-hybrid, gene24872-v1.0-hybrid, gene24882-v1.0-hybrid, gene24885-v1.0-hybrid, gene24888-v1.0-hybrid, gene24893-v1.0-hybrid, gene24919-v1.0-hybrid, gene24925-v1.0-hybrid, gene24990-v1.0-hybrid, gene25041-v1.0-hybrid, gene25065-v1.0-hybrid, gene25082-v1.0-hybrid, gene25085-v1.0-hybrid, gene25087-v1.0-hybrid, gene25088-v1.0-hybrid, gene25108-v1.0-hybrid, gene25140-v1.0-hybrid, gene25142-v1.0-hybrid, gene25161-v1.0-hybrid,
gene25167-v1.0-hybrid, gene25220-v1.0-hybrid, gene25221-v1.0-hybrid, gene25271-v1.0-hybrid, gene25272-v1.0-hybrid, gene25321-v1.0-hybrid, gene25322-v1.0-hybrid, gene25327-v1.0-hybrid, gene25394-v1.0-hybrid, gene25396-v1.0-hybrid, gene25435-v1.0-hybrid, gene25464-v1.0-hybrid, gene25468-v1.0-hybrid, gene25518-v1.0-hybrid, gene25524-v1.0-hybrid, gene25531-v1.0-hybrid, gene25550-v1.0-hybrid, gene25579-v1.0-hybrid, gene25595-v1.0-hybrid, gene25596-v1.0-hybrid, gene25643-v1.0-hybrid, gene25644-v1.0-hybrid, gene25666-v1.0-hybrid, gene25696-v1.0-hybrid, gene25701-v1.0-hybrid,
gene25742-v1.0-hybrid, gene25758-v1.0-hybrid, gene25834-v1.0-hybrid, gene25960-v1.0-hybrid, gene25985-v1.0-hybrid, gene25996-v1.0-hybrid, gene26063-v1.0-hybrid, gene26074-v1.0-hybrid, gene26076-v1.0-hybrid, gene26102-v1.0-hybrid, gene26104-v1.0-hybrid, gene26132-v1.0-hybrid, gene26133-v1.0-hybrid, gene26149-v1.0-hybrid, gene26171-v1.0-hybrid, gene26175-v1.0-hybrid, gene26176-v1.0-hybrid, gene26190-v1.0-hybrid, gene26214-v1.0-hybrid, gene26225-v1.0-hybrid, gene26251-v1.0-hybrid, gene26323-v1.0-hybrid, gene26357-v1.0-hybrid, gene26359-v1.0-hybrid, gene26367-v1.0-hybrid,
gene26368-v1.0-hybrid, gene26389-v1.0-hybrid, gene26399-v1.0-hybrid, gene26422-v1.0-hybrid, gene26423-v1.0-hybrid, gene26451-v1.0-hybrid, gene26483-v1.0-hybrid, gene26485-v1.0-hybrid, gene26522-v1.0-hybrid, gene26528-v1.0-hybrid, gene26536-v1.0-hybrid, gene26561-v1.0-hybrid, gene26584-v1.0-hybrid, gene26628-v1.0-hybrid, gene26633-v1.0-hybrid, gene26638-v1.0-hybrid, gene26647-v1.0-hybrid, gene26733-v1.0-hybrid, gene26748-v1.0-hybrid, gene26755-v1.0-hybrid, gene26756-v1.0-hybrid, gene26844-v1.0-hybrid, gene26848-v1.0-hybrid, gene26863-v1.0-hybrid, gene26876-v1.0-hybrid,
gene26878-v1.0-hybrid, gene26905-v1.0-hybrid, gene26913-v1.0-hybrid, gene26935-v1.0-hybrid, gene26938-v1.0-hybrid, gene26950-v1.0-hybrid, gene26961-v1.0-hybrid, gene26980-v1.0-hybrid, gene27143-v1.0-hybrid, gene27144-v1.0-hybrid, gene27168-v1.0-hybrid, gene27173-v1.0-hybrid, gene27183-v1.0-hybrid, gene27209-v1.0-hybrid, gene27210-v1.0-hybrid, gene27212-v1.0-hybrid, gene27213-v1.0-hybrid, gene27228-v1.0-hybrid, gene27231-v1.0-hybrid, gene27237-v1.0-hybrid, gene27257-v1.0-hybrid, gene27260-v1.0-hybrid, gene27261-v1.0-hybrid, gene27264-v1.0-hybrid, gene27287-v1.0-hybrid,
gene27312-v1.0-hybrid, gene27348-v1.0-hybrid, gene27441-v1.0-hybrid, gene27459-v1.0-hybrid, gene27461-v1.0-hybrid, gene27462-v1.0-hybrid, gene27465-v1.0-hybrid, gene27473-v1.0-hybrid, gene27474-v1.0-hybrid, gene27505-v1.0-hybrid, gene27511-v1.0-hybrid, gene27538-v1.0-hybrid, gene27584-v1.0-hybrid, gene27615-v1.0-hybrid, gene27631-v1.0-hybrid, gene27640-v1.0-hybrid, gene27696-v1.0-hybrid, gene27698-v1.0-hybrid, gene27708-v1.0-hybrid, gene27711-v1.0-hybrid, gene27738-v1.0-hybrid, gene27746-v1.0-hybrid, gene27778-v1.0-hybrid, gene27781-v1.0-hybrid, gene27801-v1.0-hybrid,
gene27843-v1.0-hybrid, gene27850-v1.0-hybrid, gene27871-v1.0-hybrid, gene27891-v1.0-hybrid, gene27949-v1.0-hybrid, gene27952-v1.0-hybrid, gene27988-v1.0-hybrid, gene28001-v1.0-hybrid, gene28098-v1.0-hybrid, gene28100-v1.0-hybrid, gene28104-v1.0-hybrid, gene28119-v1.0-hybrid, gene28135-v1.0-hybrid, gene28175-v1.0-hybrid, gene28180-v1.0-hybrid, gene28181-v1.0-hybrid, gene28213-v1.0-hybrid, gene28231-v1.0-hybrid, gene28242-v1.0-hybrid, gene28246-v1.0-hybrid, gene28247-v1.0-hybrid, gene28268-v1.0-hybrid, gene28330-v1.0-hybrid, gene28333-v1.0-hybrid, gene28358-v1.0-hybrid,
gene28374-v1.0-hybrid, gene28381-v1.0-hybrid, gene28389-v1.0-hybrid, gene28433-v1.0-hybrid, gene28450-v1.0-hybrid, gene28468-v1.0-hybrid, gene28486-v1.0-hybrid, gene28524-v1.0-hybrid, gene28540-v1.0-hybrid, gene28541-v1.0-hybrid, gene28545-v1.0-hybrid, gene28561-v1.0-hybrid, gene28564-v1.0-hybrid, gene28580-v1.0-hybrid, gene28581-v1.0-hybrid, gene28620-v1.0-hybrid, gene28629-v1.0-hybrid, gene28662-v1.0-hybrid, gene28664-v1.0-hybrid, gene28665-v1.0-hybrid, gene28701-v1.0-hybrid, gene28713-v1.0-hybrid, gene28719-v1.0-hybrid, gene28720-v1.0-hybrid, gene28739-v1.0-hybrid,
gene28748-v1.0-hybrid, gene28749-v1.0-hybrid, gene28847-v1.0-hybrid, gene28869-v1.0-hybrid, gene28943-v1.0-hybrid, gene28944-v1.0-hybrid, gene28947-v1.0-hybrid, gene28954-v1.0-hybrid, gene28972-v1.0-hybrid, gene29037-v1.0-hybrid, gene29043-v1.0-hybrid, gene29044-v1.0-hybrid, gene29061-v1.0-hybrid, gene29062-v1.0-hybrid, gene29066-v1.0-hybrid, gene29092-v1.0-hybrid, gene29093-v1.0-hybrid, gene29180-v1.0-hybrid, gene29236-v1.0-hybrid, gene29251-v1.0-hybrid, gene29256-v1.0-hybrid, gene29260-v1.0-hybrid, gene29270-v1.0-hybrid, gene29283-v1.0-hybrid, gene29295-v1.0-hybrid,
gene29332-v1.0-hybrid, gene29333-v1.0-hybrid, gene29359-v1.0-hybrid, gene29391-v1.0-hybrid, gene29404-v1.0-hybrid, gene29420-v1.0-hybrid, gene29438-v1.0-hybrid, gene29493-v1.0-hybrid, gene29497-v1.0-hybrid, gene29525-v1.0-hybrid, gene29528-v1.0-hybrid, gene29536-v1.0-hybrid, gene29569-v1.0-hybrid, gene29591-v1.0-hybrid, gene29620-v1.0-hybrid, gene29624-v1.0-hybrid, gene29669-v1.0-hybrid, gene29693-v1.0-hybrid, gene29721-v1.0-hybrid, gene29729-v1.0-hybrid, gene29733-v1.0-hybrid, gene29735-v1.0-hybrid, gene29738-v1.0-hybrid, gene29739-v1.0-hybrid, gene29751-v1.0-hybrid,
gene29752-v1.0-hybrid, gene29765-v1.0-hybrid, gene29771-v1.0-hybrid, gene29772-v1.0-hybrid, gene29773-v1.0-hybrid, gene29804-v1.0-hybrid, gene29807-v1.0-hybrid, gene29812-v1.0-hybrid, gene29813-v1.0-hybrid, gene29827-v1.0-hybrid, gene29828-v1.0-hybrid, gene29835-v1.0-hybrid, gene29865-v1.0-hybrid, gene29905-v1.0-hybrid, gene29908-v1.0-hybrid, gene29916-v1.0-hybrid, gene29952-v1.0-hybrid, gene30022-v1.0-hybrid, gene30037-v1.0-hybrid, gene30104-v1.0-hybrid, gene30206-v1.0-hybrid, gene30207-v1.0-hybrid, gene30248-v1.0-hybrid, gene30261-v1.0-hybrid, gene30276-v1.0-hybrid,
gene30303-v1.0-hybrid, gene30304-v1.0-hybrid, gene30305-v1.0-hybrid, gene30370-v1.0-hybrid, gene30447-v1.0-hybrid, gene30454-v1.0-hybrid, gene30459-v1.0-hybrid, gene30478-v1.0-hybrid, gene30512-v1.0-hybrid, gene30571-v1.0-hybrid, gene30574-v1.0-hybrid, gene30579-v1.0-hybrid, gene30591-v1.0-hybrid, gene30607-v1.0-hybrid, gene30623-v1.0-hybrid, gene30694-v1.0-hybrid, gene30746-v1.0-hybrid, gene30747-v1.0-hybrid, gene30792-v1.0-hybrid, gene30796-v1.0-hybrid, gene30813-v1.0-hybrid, gene30829-v1.0-hybrid, gene30837-v1.0-hybrid, gene30854-v1.0-hybrid, gene30860-v1.0-hybrid,
gene30945-v1.0-hybrid, gene30951-v1.0-hybrid, gene30958-v1.0-hybrid, gene30977-v1.0-hybrid, gene31014-v1.0-hybrid, gene31032-v1.0-hybrid, gene31051-v1.0-hybrid, gene31088-v1.0-hybrid, gene31093-v1.0-hybrid, gene31101-v1.0-hybrid, gene31103-v1.0-hybrid, gene31106-v1.0-hybrid, gene31111-v1.0-hybrid, gene31115-v1.0-hybrid, gene31154-v1.0-hybrid, gene31164-v1.0-hybrid, gene31165-v1.0-hybrid, gene31176-v1.0-hybrid, gene31205-v1.0-hybrid, gene31213-v1.0-hybrid, gene31270-v1.0-hybrid, gene31277-v1.0-hybrid, gene31283-v1.0-hybrid, gene31335-v1.0-hybrid, gene31345-v1.0-hybrid,
gene31359-v1.0-hybrid, gene31361-v1.0-hybrid, gene31363-v1.0-hybrid, gene31365-v1.0-hybrid, gene31401-v1.0-hybrid, gene31441-v1.0-hybrid, gene31477-v1.0-hybrid, gene31510-v1.0-hybrid, gene31556-v1.0-hybrid, gene31585-v1.0-hybrid, gene31586-v1.0-hybrid, gene31631-v1.0-hybrid, gene31663-v1.0-hybrid, gene31667-v1.0-hybrid, gene31702-v1.0-hybrid, gene31704-v1.0-hybrid, gene31759-v1.0-hybrid, gene31760-v1.0-hybrid, gene31762-v1.0-hybrid, gene31815-v1.0-hybrid, gene31817-v1.0-hybrid, gene31820-v1.0-hybrid, gene31823-v1.0-hybrid, gene31882-v1.0-hybrid, gene31900-v1.0-hybrid,
gene31905-v1.0-hybrid, gene31925-v1.0-hybrid, gene31931-v1.0-hybrid, gene31938-v1.0-hybrid, gene31961-v1.0-hybrid, gene31984-v1.0-hybrid, gene31985-v1.0-hybrid, gene31987-v1.0-hybrid, gene31988-v1.0-hybrid, gene31989-v1.0-hybrid, gene31999-v1.0-hybrid, gene32006-v1.0-hybrid, gene32028-v1.0-hybrid, gene32048-v1.0-hybrid, gene32080-v1.0-hybrid, gene32081-v1.0-hybrid, gene32084-v1.0-hybrid, gene32093-v1.0-hybrid, gene32102-v1.0-hybrid, gene32117-v1.0-hybrid, gene32153-v1.0-hybrid, gene32154-v1.0-hybrid, gene32163-v1.0-hybrid, gene32166-v1.0-hybrid, gene32187-v1.0-hybrid,
gene32195-v1.0-hybrid, gene32207-v1.0-hybrid, gene32233-v1.0-hybrid, gene32253-v1.0-hybrid, gene32263-v1.0-hybrid, gene32264-v1.0-hybrid, gene32268-v1.0-hybrid, gene32283-v1.0-hybrid, gene32294-v1.0-hybrid, gene32303-v1.0-hybrid, gene32315-v1.0-hybrid, gene32323-v1.0-hybrid, gene32324-v1.0-hybrid, gene32332-v1.0-hybrid, gene32338-v1.0-hybrid, gene32352-v1.0-hybrid, gene32377-v1.0-hybrid, gene32380-v1.0-hybrid, gene32392-v1.0-hybrid, gene32393-v1.0-hybrid, gene32406-v1.0-hybrid, gene32412-v1.0-hybrid, gene32457-v1.0-hybrid, gene32461-v1.0-hybrid, gene32474-v1.0-hybrid,
gene32482-v1.0-hybrid, gene32501-v1.0-hybrid, gene32508-v1.0-hybrid, gene32525-v1.0-hybrid, gene32627-v1.0-hybrid, gene32648-v1.0-hybrid, gene32677-v1.0-hybrid, gene32690-v1.0-hybrid, gene33403-v1.0-hybrid, gene33413-v1.0-hybrid, gene33893-v1.0-hybrid, gene33894-v1.0-hybrid, gene34140-v1.0-hybrid, gene34160-v1.0-hybrid, gene34182-v1.0-hybrid, gene34377-v1.0-hybrid, gene34429-v1.0-hybrid, gene34432-v1.0-hybrid, gene34495-v1.0-hybrid, gene34564-v1.0-hybrid, gene34580-v1.0-hybrid, gene34641-v1.0-hybrid, gene34666-v1.0-hybrid, gene34734-v1.0-hybrid, gene34745-v1.0-hybrid,
gene34788-v1.0-hybrid, gene34841-v1.0-hybrid, gene34890-v1.0-hybrid, gene34898-v1.0-hybrid, gene34912-v1.0-hybrid, gene34920-v1.0-hybrid, gene34972-v1.0-hybrid, gene35118-v1.0-hybrid, gene35209-v1.0-hybrid, gene35227-v1.0-hybrid
